Organism: Rothia dentocariosa ATCC 17931, genome GCF_000164695.2 (Actinomycetota); 8 of 12 orthologous groups of one pathway present.

- ribA, GTP cyclohydrolase II (COG0807; EC 3.5.4.25): HMPREF0733_RS08685 (WP_013398969.1, 253 aa)
- RibD1, Diaminohydroxyphosphoribosylaminopyrimidine deaminase (COG0117; EC 3.5.4.26): HMPREF0733_RS08675 (WP_013398967.1, 415 aa)
- RibD2, 5-amino-6-(5-phosphoribosylamino)uracil reductase (COG1985; EC 1.1.1.193): HMPREF0733_RS08675 (WP_013398967.1, 415 aa)
- RibB, 3,4-dihydroxy-2-butanone 4-phosphate synthase (COG0108; EC 4.1.99.12): HMPREF0733_RS08680 (WP_041322074.1, 425 aa)
- RibE, 6,7-dimethyl-8-ribityllumazine synthase (COG0054; EC 2.5.1.78): HMPREF0733_RS08690 (WP_013398970.1, 157 aa)
- RibC, Riboflavin synthase (COG0307; EC 2.5.1.9): HMPREF0733_RS08680 (WP_041322074.1, 425 aa)
- RibF1, FAD synthase (COG0196; EC 2.7.7.2): HMPREF0733_RS07365 (WP_004006245.1, 321 aa)
- RibL, FAD synthase (COG0615; EC 2.7.7.2): HMPREF0733_RS06950 (WP_013398664.1, 179 aa)
Not found in this genome: gch3 (COG2429), ArfB (COG1402), RibCA (COG1731), RifK (COG1339)

Pathway or system: Riboflavin/FAD biosynthesis.
